GDP-alpha-D-mannose biosynthesis in Folsomia candida

Class: Nucleotide-sugar biosynthesis. Proteins placed by automatic annotation (unreviewed entries).

Sub-pathway: alpha-D-mannose 1-phosphate from D-fructose 6-phosphate
Step 1 of 2: mannose-6-phosphate isomerase (EC 5.3.1.8). Genes: Fcan01_18609 (A0A226DPD4)
  D-mannose 6-phosphate = D-fructose 6-phosphate [RHEA:12356]

Not placed at a step:
Other members. Genes: Fcan01_24594 (A0A226D7K0)
